Porphyrin and chlorophyll metabolism in Vandammella animalimorsus
Subsystem of 2029117.3 (emmamglass/ProbioticsAndWomensHealth), a genome-scale metabolic model of Vandammella animalimorsus. It holds 44 reactions and 47 genes.
The model file names no subsystems; reactions are grouped by the subsystem or pathway that their identifiers have in BiGG, VMH, KEGG or MetaCyc, so a group may be only a fragment of its pathway.
The model names genes by KEGG entries, such as aav:Aave_4469. These are probably homologs, not this organism's own genes.

1. RXN-10642, EC 4.1.1.37
   UroporphyrinogenI + 4 H+ -> CoproporphyrinogenI + 4 CO2  (cytosol)
   Genes: aav:Aave_4469

2. Magnesium-protoporphyrin IX chelatase, EC 6.6.1.1
   Mg + Protoporphyrin + H2O + ATP <-> Mg-protoporphyrin IX + ADP + Phosphate + 3 H+  (cytosol)
   Genes: mka:MK0192 or gpb:HDN1F_26370 or hel:HELO_1829 or dac:Daci_5745

3. ATP:cobinamide Cobeta-adenosyltransferase, EC 2.5.1.17
   Cobinamide + ATP <-> Triphosphate + Adenosyl cobinamide  (cytosol)
   Genes: dts:BI380_22065 or acid:CBP33_07735 or hau:Haur_1060

4. ATP:cob(I)yrinic acid-a,c-diamide Cobeta-adenosyltransferase, EC 2.5.1.17
   Cob(I)yrinate diamide + ATP <-> Adenosyl cobyrinate diamide + Triphosphate  (cytosol)
   Genes: dts:BI380_22065 or acid:CBP33_07735 or hau:Haur_1060

5. Atp:Cob(I)Alamin Co-Beta-Adenosyltransferase, EC 2.5.1.17
   Cbl + ATP <-> Calomide + Triphosphate  (cytosol)
   Genes: dts:BI380_22065 or acid:CBP33_07735 or hau:Haur_1060

6. Cobs, EC 2.7.8.26
   alpha-Ribazole + Adenosylcobinamide-GDP <-> H+ + GMP + Calomide  (cytosol)
   Genes: hyn:F9K07_17585

7. adenosylcobyric acid synthase (glutamine-hydrolysing), EC 6.3.5.10
   4 H2O + 4 ATP + 4 L-Glutamine + Adenosyl cobyrinate diamide <-> Adenosylcobyric acid + 4 ADP + 4 Phosphate + 4 L-Glutamate + 4 H+  (cytosol)
   Genes: dts:BI380_09665

8. Cobyrinate:L-Glutamine Amido-Ligase (Adp-Forming), EC 6.3.5.11
   Cobyrinate + 2 H2O + 2 ATP + 2 L-Glutamine <-> 2 ADP + 2 Phosphate + 2 L-Glutamate + 2 H+ + Cob(II)yrinate diamide  (cytosol)
   Genes: ctes:O987_11487

9. rxn06887, EC 6.3.5.9
   Hydrogenobyrinate + 2 H2O + 2 ATP + 2 L-Glutamine <-> 2 ADP + 2 Phosphate + 2 L-Glutamate + 2 H+ + Hydrogenobyrinate diamide  (cytosol)
   Genes: ctes:O987_11487

10. Hydrogenobyrinic-Acid-A,C-Diamide:Cobalt Cobalt-Ligase (Adp-Forming), EC 6.6.1.2
   Co2+ + Hydrogenobyrinate diamide + H2O + ATP <-> Cob(II)yrinate diamide + ADP + Phosphate + 5 H+  (cytosol)
   Genes: dts:BI380_26320

11. Adenosylcobinamide-Phosphate Synthase, EC 6.3.1.10
   (R)-1-Aminopropan-2-yl phosphate + Adenosylcobyric acid + ATP <-> Adenosyl cobinamide phosphate + ADP + Phosphate + H+  (cytosol)
   Genes: xyk:GT347_21315 or ack:C380_15465

12. rxn04413, EC 2.7.1.156
   GTP + Adenosyl cobinamide <-> GDP + H+ + Adenosyl cobinamide phosphate  (cytosol)
   Genes: dts:BI380_09730

13. Adenosyl cobinamide phosphate guanyltransferase, EC 2.7.7.62
   GTP + Adenosyl cobinamide phosphate <-> Adenosylcobinamide-GDP + PPi  (cytosol)
   Genes: dts:BI380_09730

14. Adenosyl cobinamide kinase, EC 2.7.1.156
   Adenosyl cobinamide + ATP <-> Adenosyl cobinamide phosphate + ADP + H+  (cytosol)
   Genes: dts:BI380_09730

15. adenosylcobyric acid:(R)-1-aminopropan-2-ol ligase (ADP-forming), EC 6.3.1.10
   1-Aminopropan-2-ol + ATP + Adenosylcobyric acid <-> ADP + Phosphate + H+ + Adenosyl cobinamide  (cytosol)
   Genes: xyk:GT347_21315 or ack:C380_15465

16. precorrin-3B C17-methyltransferase, EC 2.1.1.131
   Cobalt-precorrin 3 + S-Adenosyl-L-methionine <-> Cobalt-precorrin 4 + S-Adenosyl-homocysteine + H+  (cytosol)
   Genes: dts:BI380_25850

17. Uroporphyrinogen Methyltransferase, EC 2.1.1.107
   2 S-Adenosyl-L-methionine + UroporphyrinogenIII <-> Precorrin 2 + 2 S-Adenosyl-homocysteine + H+  (cytosol)
   Genes: pol:Bpro_3281 or dia:Dtpsy_2379

18. S-adenosyl-L-methionine:precorrin-4 C11 methyltransferase, EC 2.1.1.133
   Precorrin 4 + S-Adenosyl-L-methionine <-> Precorrin 5 + S-Adenosyl-homocysteine + H+  (cytosol)
   Genes: drg:H9K76_03125

19. Precorrin-4 C11-Methyltransferase, EC 2.1.1.133
   Cobalt-precorrin 4 + S-Adenosyl-L-methionine <-> Cobalt-precorrin 5 + S-Adenosyl-homocysteine  (cytosol)
   Genes: drg:H9K76_03125

20. S-Adenosyl-L-Methionine:Cobalt-Precorrin-5B (C1)-Methyltransferase, EC 2.1.1.195
   Cobalt-precorrin 5B + S-Adenosyl-L-methionine <-> Cobalt-precorrin 6 + S-Adenosyl-homocysteine + H+  (cytosol)
   Genes: fpr:FP2_02770 or pth:PTH_0951 or fpa:FPR_29210

21. S-Adenosyl-L-methionine:precorrin-3B C17-methyltransferase, EC 2.1.1.131
   Precorrin 3B + S-Adenosyl-L-methionine <-> Precorrin 4 + S-Adenosyl-homocysteine + 2 H+  (cytosol)
   Genes: dts:BI380_25850

22. Precorrin 5 <=> Precorrin 6X, EC 2.1.1.152
   H2O + S-Adenosyl-L-methionine + Precorrin 5 <-> Precorrin 6A + S-Adenosyl-homocysteine + Acetate + 2 H+  (cytosol)
   Genes: drg:H9K76_03120

23. S-Adenosyl-L-methionine:precorrin-4 C20-methyltransferase, EC 2.1.1.130
   S-Adenosyl-L-methionine + Precorrin 2 <-> Precorrin 3A + S-Adenosyl-homocysteine + H+  (cytosol)
   Genes: del:DelCs14_0750

24. S-adenosyl-L-methionine:cobalt-factor-II C20-methyltransferase, EC 2.1.1.151
   S-Adenosyl-L-methionine + Cobalt-precorrin 2 <-> Cobalt-factor III + S-Adenosyl-homocysteine + H+  (cytosol)
   Genes: del:DelCs14_0750

25. S-Adenosyl-L-Methionine:1-Precorrin-6Y C5,15-Methyltransferase (C-12-Decarboxylating), EC 2.1.1.132
   Precorrin 6B + 2 S-Adenosyl-L-methionine <-> Precorrin 8 + CO2 + 2 S-Adenosyl-homocysteine + 2 H+  (cytosol)
   Genes: dhk:BO996_27410

26. Precorrin 8X 11,12-methylmutase, EC 5.4.1.2, 5.4.99.61
   Precorrin 8 + 3 H+ <-> Hydrogenobyrinate  (cytosol)
   Genes: drg:H9K76_03155

27. precorrin-3A,NADH:oxygen oxidoreductase (20-hydroxylating), EC 1.14.13.83
   NADH + O2 + 2 H+ + Precorrin 3A <-> H2O + NAD + Precorrin 3B  (cytosol)
   Genes: drg:H9K76_03160

28. precorrin-6Y:NADP+ oxidoreductase, EC 1.3.1.54
   Precorrin 6B + NADP <-> Precorrin 6A + NADPH + H+  (cytosol)
   Genes: del:DelCs14_0752

29. precorrin-6A reductase, EC 1.3.1.54
   NADPH + 2 H+ + Cobalt-precorrin 6 <-> Cobalt-precorrin 6B + NADP  (cytosol)
   Genes: del:DelCs14_0752

30. Cobalt-Precorrin5A Hydrolase, EC 3.7.1.12
   H2O + Cobalt-precorrin 5 <-> H+ + Acetaldehyde + Cobalt-precorrin 5B  (cytosol)
   Genes: dac:Daci_5845

31. Ferroxidase, Iron Ii:Oxygen Oxidoreductase, EC 1.16.3.1
   4 Fe2+ + O2 + 4 H+ <-> 4 fe3 + 2 H2O  (cytosol)
   Genes: vin:AKJ08_2367 or mgy:MGMSRv2__0909 or ajs:Ajs_1074 or cser:CCO03_10310

32. Anaerobic Cobalt Chelatase, EC 4.99.1.3
   Sirohydrochlorin + Co2+ <-> Cobalt-precorrin 2 + 2 H+  (cytosol)
   Genes: kal:KALB_1452

33. CobT, EC 2.4.2.21
   Dimethylbenzimidazole + Nicotinate ribonucleotide <-> H+ + Niacin + alpha-Ribazole 5'-phosphate  (cytosol)
   Genes: vam:C4F17_06790 or bpsa:BBU_1201

34. alpha-ribazole 5-phosphate phosphatase, EC 3.1.3.73
   alpha-Ribazole 5'-phosphate + H2O -> alpha-Ribazole + Phosphate  (cytosol)
   Genes: kre:GWK63_00375 or hpse:HPF_10165

35. precorrin-8X methylmutase, EC 5.4.1.2, 5.4.99.60
   Cobalt-precorrin 8 <-> H+ + Cobyrinate  (cytosol)
   Genes: drg:H9K76_03155

36. (S)-4-Amino-5-oxopentanoate 4,5-aminomutase, EC 5.4.3.8
   L-Glutamate1-semialdehyde <-> 5-Aminolevulinate  (cytosol)
   Genes: adk:Alide2_3881 or nfa:NFA_14400

37. 5-Aminolevulinate hydro-lyase(adding 5-aminolevulinate and, EC 4.2.1.24
   2 5-Aminolevulinate -> Porphobilinogen + 2 H2O + H+  (cytosol)
   Genes: hyn:F9K07_02325

38. (4-[2-carboxyethyl]-3-[carboxymethyl]pyrrol-2-yl)methyltransferase (hydrolysing), EC 2.5.1.61, 4.3.1.8
   H2O + 4 Porphobilinogen -> 4 NH3 + Hydroxymethylbilane  (cytosol)
   Genes: melm:C7H73_12325

39. Hydroxymethylbilane hydro-lyase(cyclizing), EC 4.2.1.75
   Hydroxymethylbilane <-> UroporphyrinogenIII + H2O  (cytosol)
   Genes: ack:C380_18345

40. Uroporphyrinogen Iii Decarboxylase, EC 4.1.1.37
   4 H+ + UroporphyrinogenIII -> CoproporphyrinogenIII + 4 CO2  (cytosol)
   Genes: aav:Aave_4469

41. Coproporphyrinogen Iii Oxidase, EC 1.3.3.3
   O2 + 2 H+ + CoproporphyrinogenIII -> ProtoporphyrinogenIX + 2 H2O + 2 CO2  (cytosol)
   Genes: vam:C4F17_06170

42. Coproporphyrinogen-Iii:S-Adenosyl-L-Methionine Oxidoreductase(Decarboxylating), EC 1.3.98.3, 1.3.99.22
   2 S-Adenosyl-L-methionine + CoproporphyrinogenIII <-> 2 CO2 + 2 L-Methionine + ProtoporphyrinogenIX + 2 5'-Deoxyadenosine  (cytosol)
   Genes: tpz:Tph_c21140

43. FCLT, EC 4.99.1.1
   Protoporphyrin + Fe2+ <-> Heme + 2 H+  (cytosol)
   Genes: cser:CCO03_06815

44. Heme O Biosynthesis, EC 2.5.1.-
   Heme + H2O + Farnesyldiphosphate <-> hemeO + PPi + H+  (cytosol)
   Genes: cke:B5M06_07595